Oxidative phosphorylation in Streptomyces roseirectus

Class: Energy metabolism. Proteins placed by automatic annotation (unreviewed entries).

Member: cytochrome-c oxidase (EC 7.1.1.9). Genes: ctaD (IAG44_29425, A0A7H0IK36), ctaD (IAG44_31655, A0A7H0IL94)
  4 Fe(II)-[cytochrome c] + O2 + 8 H(+)(in) = 4 Fe(III)-[cytochrome c] + 2 H2O + 4 H(+)(out) [RHEA:11436]
